Glycine and Serine Metabolism in Bifidobacterium reuteri DSM 23975
Subsystem of EMBL GEMs Bifidobacterium reuteri DSM 23975, a genome-scale metabolic model of Bifidobacterium reuteri DSM 23975. It holds 7 reactions and 10 genes.
The model file names no subsystems; reactions are grouped by the subsystem or pathway that their identifiers have in BiGG, VMH, KEGG or MetaCyc, so a group may be only a fragment of its pathway.

1. Alanine glyoxylate aminotransferase  irreversible, EC 2.6.1.44
   L-Alanine + Glyoxylate <-> Glycine + Pyruvate  (cytosol)
   Genes: WP_081886489.1

2. Glycine hydroxymethyltransferase, reversible, EC 2.1.2.1
   L-Serine + 5,6,7,8-Tetrahydrofolate <-> Glycine + H2O + 5,10-Methylenetetrahydrofolate  (cytosol)
   Genes: WP_044088562.1

3. Glycerate kinase, EC 2.7.1.31
   ATP + (R)-Glycerate -> D-Glycerate 2-phosphate + ADP + H+  (cytosol)
   Genes: WP_081886522.1

4. Phosphoglycerate dehydrogenase, EC 1.1.1.95
   3-Phospho-D-glycerate + NAD+ -> 3-Phosphohydroxypyruvate + H+ + NADH  (cytosol)
   Genes: WP_044088771.1 or WP_044089126.1

5. Phosphoserine transaminase, EC 2.6.1.52
   3-Phosphohydroxypyruvate + L-Glutamate -> 2-Oxoglutarate + O-Phospho-L-serine  (cytosol)
   Genes: WP_044089046.1

6. Phosphoserine phosphatase (L-serine), EC 3.1.3.3
   H2O + O-Phospho-L-serine -> Phosphate + L-Serine  (cytosol)
   Genes: WP_043165110.1 or WP_044088683.1

7. L-serine deaminase, EC 4.3.1.19
   L-Serine -> Ammonium + Pyruvate  (cytosol)
   Genes: WP_044088548.1 or WP_044090273.1

Genes: WP_081886489.1, WP_044088562.1, WP_081886522.1, WP_044088771.1, WP_044089126.1, WP_044089046.1, WP_043165110.1, WP_044088683.1, WP_044088548.1, WP_044090273.1